RNA processing > organelle machinery > pre-RNA splicing > mitochondrial RNA splicing > group-I intron splicing RNA helicase (ABO6)
Zea mays, MapMan bin assignment (MapMan store resource 537)

Identifier: 16.6.1.2.5
Parent bin: RNA processing > organelle machinery > pre-RNA splicing > mitochondrial RNA splicing

Genes assigned to this bin (1):
- LOC100279262 (uncharacterized LOC100279262)
